Haecon_GEMv0.2 (haecon-GEM): Fatty acid activation (cytosolic)
Organism: Haemonchus contortus
59 reactions and 3 genes.

1. MAR00188, EC 6.2.1.3
   ATP + CoA + lauric acid => AMP + lauroyl-CoA + PPi  (cytosol)
   Genes: V3C99_002871 or V3C99_019229

2. MAR00192, EC 6.2.1.3
   ATP + CoA + tridecylic acid => AMP + PPi + tridecanoyl-CoA  (cytosol)
   Genes: V3C99_002871 or V3C99_019229

3. MAR00196, EC 6.2.1.3
   ATP + CoA + myristic acid => AMP + myristoyl-CoA + PPi  (cytosol)
   Genes: V3C99_002871 or V3C99_019229

4. MAR00200, EC 6.2.1.3
   (9E)-tetradecenoic acid + ATP + CoA => (9E)-tetradecenoyl-CoA + AMP + PPi  (cytosol)
   Genes: V3C99_002871 or V3C99_019229

5. MAR00204, EC 6.2.1.3
   (7Z)-tetradecenoic acid + ATP + CoA => (7Z)-tetradecenoyl-CoA + AMP + PPi  (cytosol)
   Genes: V3C99_002871 or V3C99_019229

6. MAR00209, EC 6.2.1.3
   ATP + CoA + physeteric acid => 5-tetradecenoyl-CoA + AMP + PPi  (cytosol)
   Genes: V3C99_002871 or V3C99_019229

7. MAR00213, EC 6.2.1.3
   ATP + CoA + pentadecylic acid => AMP + pentadecanoyl-CoA + PPi  (cytosol)
   Genes: V3C99_002871 or V3C99_019229

8. Palmitate:CoA ligase (AMP-forming) (MAR00217), EC 6.2.1.3
   ATP + CoA + palmitate => AMP + palmitoyl-CoA + PPi  (cytosol)
   Genes: V3C99_002871 or V3C99_019229
   Evidence: PMID 8584017, 10548543, 17379924, 17681178

9. MAR00226, EC 6.2.1.3
   ATP + CoA + palmitolate => AMP + palmitoleoyl-CoA + PPi  (cytosol)
   Genes: V3C99_002871 or V3C99_019229
   Evidence: PMID 8584017, 9784915, 10479480

10. MAR00233, EC 6.2.1.3
   7-palmitoleic acid + ATP + CoA => 7-hexadecenoyl-CoA + AMP + PPi  (cytosol)
   Genes: V3C99_002871 or V3C99_019229

11. MAR00237, EC 6.2.1.3
   ATP + CoA + margaric acid => AMP + heptadecanoyl-CoA + PPi  (cytosol)
   Genes: V3C99_002871 or V3C99_019229

12. MAR00241, EC 6.2.1.3
   (10Z)-heptadecenoic acid + ATP + CoA => (10Z)-heptadecenoyl-CoA + AMP + PPi  (cytosol)
   Genes: V3C99_002871 or V3C99_019229

13. MAR00245, EC 6.2.1.3
   9-heptadecylenic acid + ATP + CoA => 9-heptadecenoyl-CoA + AMP + PPi  (cytosol)
   Genes: V3C99_002871 or V3C99_019229

14. MAR00249, EC 6.2.1.3
   ATP + CoA + stearate => AMP + PPi + stearoyl-CoA  (cytosol)
   Genes: V3C99_002871 or V3C99_017659 or V3C99_019229
   Evidence: PMID 8584017

15. MAR00255, EC 6.2.1.3
   (13Z)-octadecenoic acid + ATP + CoA => (13Z)-octadecenoyl-CoA + AMP + PPi  (cytosol)
   Genes: V3C99_002871 or V3C99_019229

16. MAR00259, EC 6.2.1.3
   ATP + cis-vaccenic acid + CoA => AMP + cis-vaccenoyl-CoA + PPi  (cytosol)
   Genes: V3C99_002871 or V3C99_019229

17. MAR00263, EC 6.2.1.3
   ATP + CoA + oleate => AMP + oleoyl-CoA + PPi  (cytosol)
   Genes: V3C99_002871 or V3C99_019229
   Evidence: PMID 8584017

18. MAR00267, EC 6.2.1.3
   ATP + CoA + elaidate => (9E)-octadecenoyl-CoA + AMP + PPi  (cytosol)
   Genes: V3C99_002871 or V3C99_019229

19. MAR00271, EC 6.2.1.3
   (7Z)-octadecenoic acid + ATP + CoA => (13Z)-octadecenoyl-CoA + AMP + PPi  (cytosol)
   Genes: V3C99_002871 or V3C99_019229

20. MAR00275, EC 6.2.1.3
   (6Z,9Z)-octadecadienoic acid + ATP + CoA => (6Z,9Z)-octadecadienoyl-CoA + AMP + PPi  (cytosol)
   Genes: V3C99_002871 or V3C99_019229

21. MAR00279, EC 6.2.1.3
   ATP + CoA + nonadecylic acid => AMP + nonadecanoyl-CoA + PPi  (cytosol)
   Genes: V3C99_002871 or V3C99_019229

22. MAR00283, EC 6.2.1.3
   ATP + CoA + eicosanoate => AMP + eicosanoyl-CoA + PPi  (cytosol)
   Genes: V3C99_002871 or V3C99_019229

23. MAR00289, EC 6.2.1.3
   (13Z)-eicosenoic acid + ATP + CoA => (13Z)-eicosenoyl-CoA + AMP + PPi  (cytosol)
   Genes: V3C99_002871 or V3C99_019229

24. MAR00293, EC 6.2.1.3
   ATP + cis-gondoic acid + CoA => (11Z)-eicosenoyl-CoA + AMP + PPi  (cytosol)
   Genes: V3C99_002871 or V3C99_019229

25. MAR00297, EC 6.2.1.3
   9-eicosenoic acid + ATP + CoA => 9-eicosenoyl-CoA + AMP + PPi  (cytosol)
   Genes: V3C99_002871 or V3C99_019229

26. MAR00301, EC 6.2.1.3
   8,11-eicosadienoic acid + ATP + CoA => (8Z,11Z)-eicosadienoyl-CoA + AMP + PPi  (cytosol)
   Genes: V3C99_002871 or V3C99_019229

27. MAR00305, EC 6.2.1.3
   ATP + CoA + mead acid => (5Z,8Z,11Z)-eicosatrienoyl-CoA + AMP + PPi  (cytosol)
   Genes: V3C99_002871 or V3C99_019229

28. MAR00309, EC 6.2.1.3
   ATP + CoA + heneicosanoic acid => AMP + heneicosanoyl-CoA + PPi  (cytosol)
   Genes: V3C99_002871 or V3C99_019229

29. MAR00313, EC 6.2.1.3
   ATP + behenic acid + CoA => AMP + docosanoyl-CoA + PPi  (cytosol)
   Genes: V3C99_002871 or V3C99_019229

30. MAR00319, EC 6.2.1.3
   ATP + cis-erucic acid + CoA => (13Z)-docosenoyl-CoA + AMP + PPi  (cytosol)
   Genes: V3C99_002871 or V3C99_019229

31. MAR00323, EC 6.2.1.3
   ATP + cis-cetoleic acid + CoA => (11Z)-docosenoyl-CoA + AMP + PPi  (cytosol)
   Genes: V3C99_002871 or V3C99_019229

32. MAR00327, EC 6.2.1.3
   ATP + CoA + tricosanoic acid => AMP + PPi + tricosanoyl-CoA  (cytosol)
   Genes: V3C99_002871 or V3C99_019229

33. MAR00331, EC 6.2.1.3
   ATP + CoA + lignocerate => AMP + PPi + tetracosanoyl-CoA  (cytosol)
   Genes: V3C99_002871 or V3C99_019229

34. MAR00337, EC 6.2.1.3
   ATP + CoA + nervonic acid => (15Z)-tetracosenoyl-CoA + AMP + PPi  (cytosol)
   Genes: V3C99_002871 or V3C99_019229

35. MAR00341, EC 6.2.1.3
   ATP + cerotic acid + CoA => AMP + hexacosanoyl-CoA + PPi  (cytosol)
   Genes: V3C99_002871 or V3C99_019229

36. MAR00345, EC 6.2.1.3
   ATP + CoA + ximenic acid => AMP + hexacosenoyl-CoA + PPi  (cytosol)
   Genes: V3C99_002871 or V3C99_019229

37. MAR00349, EC 6.2.1.3
   ATP + CoA + linolenate => AMP + linolenoyl-CoA + PPi  (cytosol)
   Genes: V3C99_002871 or V3C99_019229

38. MAR00353, EC 6.2.1.3
   ATP + CoA + stearidonic acid => (6Z,9Z,12Z,15Z)-octadecatetraenoyl-CoA + AMP + PPi  (cytosol)
   Genes: V3C99_002871 or V3C99_019229

39. MAR00357, EC 6.2.1.3
   ATP + CoA + omega-3-arachidonic acid => (8Z,11Z,14Z,17Z)-eicosatetraenoyl-CoA + AMP + PPi  (cytosol)
   Genes: V3C99_002871 or V3C99_019229

40. MAR00361, EC 6.2.1.3
   ATP + CoA + EPA => (5Z,8Z,11Z,14Z,17Z)-eicosapentaenoyl-CoA + AMP + PPi  (cytosol)
   Genes: V3C99_002871 or V3C99_019229
   Evidence: PMID 10479480, 9784915

41. MAR00365, EC 6.2.1.3
   ATP + CoA + DPA => (7Z,10Z,13Z,16Z,19Z)-docosapentaenoyl-CoA + AMP + PPi  (cytosol)
   Genes: V3C99_002871 or V3C99_019229

42. MAR00369, EC 6.2.1.3
   (9Z,12Z,15Z,18Z,21Z)-TPA + ATP + CoA => (9Z,12Z,15Z,18Z,21Z)-tetracosapentaenoyl-CoA + AMP + PPi  (cytosol)
   Genes: V3C99_002871 or V3C99_019229

43. MAR00373, EC 6.2.1.3
   (6Z,9Z,12Z,15Z,18Z,21Z)-THA + ATP + CoA => (6Z,9Z,12Z,15Z,18Z,21Z)-tetracosahexaenoyl-CoA + AMP + PPi  (cytosol)
   Genes: V3C99_002871 or V3C99_019229
   Evidence: PMID 9784915

44. MAR00377, EC 6.2.1.3
   ATP + CoA + DHA => (4Z,7Z,10Z,13Z,16Z,19Z)-docosahexaenoyl-CoA + AMP + PPi  (cytosol)
   Genes: V3C99_002871 or V3C99_019229

45. MAR00381, EC 6.2.1.3
   (11Z,14Z,17Z)-eicosatrienoic acid + ATP + CoA => (11Z,14Z,17Z)-eicosatrienoyl-CoA + AMP + PPi  (cytosol)
   Genes: V3C99_002871 or V3C99_019229

46. MAR00385, EC 6.2.1.3
   13,16,19-docosatrienoic acid + ATP + CoA => 13,16,19-docosatrienoyl-CoA + AMP + PPi  (cytosol)
   Genes: V3C99_002871 or V3C99_019229

47. MAR00389, EC 6.2.1.3
   10,13,16,19-docosatetraenoic acid + ATP + CoA => 10,13,16,19-docosatetraenoyl-CoA + AMP + PPi  (cytosol)
   Genes: V3C99_002871 or V3C99_019229

48. MAR00393, EC 6.2.1.3
   12,15,18,21-tetracosatetraenoic acid + ATP + CoA => 12,15,18,21-tetracosatetraenoyl-CoA + AMP + PPi  (cytosol)
   Genes: V3C99_002871 or V3C99_019229

49. MAR00397, EC 6.2.1.3
   ATP + CoA + linoleate => AMP + linoleoyl-CoA + PPi  (cytosol)
   Genes: V3C99_002871 or V3C99_019229
   Evidence: PMID 8584017

50. MAR00401, EC 6.2.1.3
   ATP + CoA + gamma-linolenate => AMP + gamma-linolenoyl-CoA + PPi  (cytosol)
   Genes: V3C99_002871 or V3C99_019229
   Evidence: PMID 8584017

51. MAR00405, EC 6.2.1.3
   ATP + CoA + dihomo-gamma-linolenate => AMP + dihomo-gamma-linolenoyl-CoA + PPi  (cytosol)
   Genes: V3C99_002871 or V3C99_019229

52. Arachidonate:CoA ligase (AMP-forming) (MAR00409), EC 6.2.1.3
   arachidonate + ATP + CoA => AMP + arachidonyl-CoA + PPi  (cytosol)
   Genes: V3C99_002871 or V3C99_019229
   Evidence: PMID 8584017, 12525535, 11889465

53. MAR00413, EC 6.2.1.3
   adrenic acid + ATP + CoA => (7Z,10Z,13Z,16Z)-docosatetraenoyl-CoA + AMP + PPi  (cytosol)
   Genes: V3C99_002871 or V3C99_019229

54. MAR00417, EC 6.2.1.3
   (9Z,12Z,15Z,18Z)-TTA + ATP + CoA => (9Z,12Z,15Z,18Z)-tetracosatetraenoyl-CoA + AMP + PPi  (cytosol)
   Genes: V3C99_002871 or V3C99_019229

55. MAR00421, EC 6.2.1.3
   (6Z,9Z,12Z,15Z,18Z)-TPA + ATP + CoA => (6Z,9Z,12Z,15Z,18Z)-tetracosapentaenoyl-CoA + AMP + PPi  (cytosol)
   Genes: V3C99_002871 or V3C99_019229
   Evidence: PMID 10479480, 9784915

56. MAR00425, EC 6.2.1.3
   (4Z,7Z,10Z,13Z,16Z)-DPA + ATP + CoA => (4Z,7Z,10Z,13Z,16Z)-docosapentaenoyl-CoA + AMP + PPi  (cytosol)
   Genes: V3C99_002871 or V3C99_019229

57. MAR00429, EC 6.2.1.3
   (11Z,14Z)-eicosadienoic acid + ATP + CoA => (11Z,14Z)-eicosadienoyl-CoA + AMP + PPi  (cytosol)
   Genes: V3C99_002871 or V3C99_019229

58. MAR00433, EC 6.2.1.3
   (13Z,16Z)-docosadienoic acid + ATP + CoA => (13Z,16Z)-docosadienoyl-CoA + AMP + PPi  (cytosol)
   Genes: V3C99_002871 or V3C99_019229

59. MAR00437, EC 6.2.1.3
   10,13,16-docosatriynoic acid + ATP + CoA => 10,13,16-docosatrienoyl-CoA + AMP + PPi  (cytosol)
   Genes: V3C99_002871 or V3C99_019229

Genes: V3C99_002871, V3C99_019229, V3C99_017659